Chromatin organisation > histone chaperone activities > CAF1 histone chaperone complex > component CAF1a/FAS1
Chara braunii, MapMan bin assignment (PLAZA 5.0)

Identifier: 12.2.1.1
Parent bin: Chromatin organisation > histone chaperone activities > CAF1 histone chaperone complex

Genes assigned to this bin (1):
- CBR_g39948
